L-serine biosynthesis in Pantoea conspicua

Class: Amino-acid biosynthesis. Proteins placed by automatic annotation (unreviewed entries).

Sub-pathway: L-serine from 3-phospho-D-glycerate
Step 1 of 3: phosphoglycerate dehydrogenase (EC 1.1.1.95); 2-oxoglutarate reductase (EC 1.1.1.399). Genes: HA41_09870 (A0A1X1BWJ6)
  (2R)-3-phosphoglycerate + NAD(+) = 3-phosphooxypyruvate + NADH + H(+) [RHEA:12641]
  (R)-2-hydroxyglutarate + NAD(+) = 2-oxoglutarate + NADH + H(+) [RHEA:49612]
Step 2 of 3: phosphoserine transaminase (EC 2.6.1.52). Genes: serC (HA41_06690, A0A1X1BYS3)
  O-phospho-L-serine + 2-oxoglutarate = 3-phosphooxypyruvate + L-glutamate [RHEA:14329]
  4-(phosphooxy)-L-threonine + 2-oxoglutarate = (R)-3-hydroxy-2-oxo-4-phosphooxybutanoate + L-glutamate [RHEA:16573]
Step 3 of 3: phosphoserine phosphatase (EC 3.1.3.3). Genes: HA41_00980 (A0A1X1C214)
  O-phospho-D-serine + H2O = D-serine + phosphate [RHEA:24873]
  O-phospho-L-serine + H2O = L-serine + phosphate [RHEA:21208]
